Iron-sulfur cluster biosynthesis in Heliobacterium mobile

Class: Cofactor biosynthesis. Proteins placed by automatic annotation (unreviewed entries).

Member: cysteine desulfurase (EC 2.8.1.7). Genes: nifS (GJ688_12180, A0A6I3SLD6)
  (sulfur carrier)-H + L-cysteine = (sulfur carrier)-SH + L-alanine [RHEA:43892]
